Prephenate biosynthesis in Mesobacillus boroniphilus JCM 21738

Class: Metabolic intermediate biosynthesis. Proteins placed by automatic annotation (unreviewed entries).

Sub-pathway: prephenate from chorismate
Step 1 of 1: chorismate mutase (EC 5.4.99.5). Genes: JCM21738_119 (W4RH69)
  chorismate = prephenate [RHEA:13897]
